miRNA degrading enzymes
Organism: Mus musculus. WikiPathways WP4316.
This pathway was inferred from Homo sapiens pathway WP4316.gpml (WP4316_r120818) with a 100.0% conversion rate.
Classified as: microRNA pathway

MicroRNAs (miRNAs) are short RNAs that are important for the regulation of numerous biological processes. Accordingly, the expression of miRNAs is itself tightly controlled by mechanisms acting at the level of transcription as well as processing of miRNA precursors. Recently, active degradation of mature miRNAs has been identified as another mechanism that is important for miRNA homeostasis. In cultured human cells, ribosomal RNA processing protein 41 (RRP41) and polynucleotide phosphorylase (PNPT1) degrade specific miRNAs in the 3'-to-5'direction. (Adapted from Großhans H. et al 2012.)


Also drawn, without a connecting line: Exosc4; Xrn1; Pnpt1

Genes and proteins (3): Exosc4, Pnpt1, Xrn1

Diagram labels: miRNA; 3'-P
References:
- Zhang Z et al. (2012) MicroRNA degradation and turnover: regulating the regulators. Wiley Interdiscip Rev RNA. PMID 22461385
- Rüegger S et al. (2012) MicroRNA turnover: when, how, and why. Trends Biochem Sci. PMID 22921610